Pyridoxine 5'-phosphate biosynthesis in Paraburkholderia aromaticivorans

Class: Cofactor biosynthesis. Proteins placed by automatic annotation (unreviewed entries).

Sub-pathway: pyridoxine 5'-phosphate from D-erythrose 4-phosphate
Step 3 of 5: phosphoserine transaminase (EC 2.6.1.52). Genes: serC (CJU94_09900, A0A248VJ69)
  4-(phosphooxy)-L-threonine + 2-oxoglutarate = (R)-3-hydroxy-2-oxo-4-phosphooxybutanoate + L-glutamate [RHEA:16573]
  O-phospho-L-serine + 2-oxoglutarate = 3-phosphooxypyruvate + L-glutamate [RHEA:14329]
Step 4 of 5: 4-hydroxythreonine-4-phosphate dehydrogenase (EC 1.1.1.262). Genes: pdxA (CJU94_02875, A0A248VE77)
  4-(phosphooxy)-L-threonine + NAD(+) = 3-amino-2-oxopropyl phosphate + CO2 + NADH [RHEA:32275]
Step 5 of 5: pyridoxine 5'-phosphate synthase (EC 2.6.99.2). Genes: pdxJ (CJU94_10460, A0A248VJG8)
  3-amino-2-oxopropyl phosphate + 1-deoxy-D-xylulose 5-phosphate = pyridoxine 5'-phosphate + phosphate + 2 H2O + H(+) [RHEA:15265]
